MapMan bin: Multi-process regulation > Rop-GTPase regulatory system > ROP GTPase effector activities > GTPase effector (RIC)
Species: Oryza sativa ssp. indica
Database: MapMan bin assignment (PLAZA 5.0)
Identifier: 27.4.5.2
Parent bin: Multi-process regulation > Rop-GTPase regulatory system > ROP GTPase effector activities

Genes assigned to this bin (8):
- OsR498G0102422100.01
- OsR498G0102577800.01
- OsR498G0203020500.01
- OsR498G0307366700.01
- OsR498G0409322200.01
- OsR498G0613194600.01
- OsR498G0714182900.01
- OsR498G1120122500.01
